Glyoxylate cycle in Amycolatopsis thailandensis

Class: Carbohydrate metabolism. Proteins placed by automatic annotation (unreviewed entries).

Sub-pathway: (S)-malate from isocitrate
Step 2 of 2: malate synthase (EC 2.3.3.9). Genes: aceB (CFP71_35105, A0A229RM13), CFP71_20735 (A0A229S437)
  glyoxylate + acetyl-CoA + H2O = (S)-malate + CoA + H(+) [RHEA:18181]
